Organism: Cucurbita maxima. Proteins placed by automatic annotation (unreviewed entries).

Other members. Genes: LOC111489957 (A0A6J1K219), LOC111495821 (A0A6J1KNM9)

Pathway: beta-alanine biosynthesis (amino-acid biosynthesis) in Cucurbita maxima.
